Glycolysis in Candidatus Blochmanniella pennsylvanica str. BPEN

Class: Carbohydrate degradation. Proteins placed by automatic annotation (unreviewed entries).

Sub-pathway: D-glyceraldehyde 3-phosphate and glycerone phosphate from D-glucose
Step 3 of 4: 6-phosphofructokinase (EC 2.7.1.11). Genes: pfkA (BPEN_624, Q491Y2)
  beta-D-fructose 6-phosphate + ATP = beta-D-fructose 1,6-bisphosphate + ADP + H(+) [RHEA:16109]
Step 4 of 4: fructose-bisphosphate aldolase (EC 4.1.2.13). Genes: fbaA (BPEN_262, Q493E9)
  beta-D-fructose 1,6-bisphosphate = D-glyceraldehyde 3-phosphate + dihydroxyacetone phosphate [RHEA:14729]

Sub-pathway: pyruvate from D-glyceraldehyde 3-phosphate
Step 5 of 5: pyruvate kinase (EC 2.7.1.40). Genes: pykA (BPEN_465, Q492L3)
  pyruvate + ATP = phosphoenolpyruvate + ADP + H(+) [RHEA:18157]
